Organism: Halarcobacter anaerophilus. Proteins placed by automatic annotation (unreviewed entries).

Member: tRNA (guanine(46)-N(7))-methyltransferase (EC 2.1.1.33). Genes: trmB (CRV06_06670, A0A4Q0Y2F3)
  guanosine(46) in tRNA + S-adenosyl-L-methionine = N(7)-methylguanosine(46) in tRNA + S-adenosyl-L-homocysteine [RHEA:42708]

Pathway: N(7)-methylguanine-tRNA biosynthesis (trna modification) in Halarcobacter anaerophilus.
